UDP-N-acetyl-alpha-D-glucosamine biosynthesis in Oesophagostomum dentatum

Class: Nucleotide-sugar biosynthesis. Proteins placed by automatic annotation (unreviewed entries).

Sub-pathway: N-acetyl-alpha-D-glucosamine 1-phosphate from alpha-D-glucosamine 6-phosphate (route I)
Step 1 of 2: glucosamine-phosphate N-acetyltransferase (EC 2.3.1.4). Genes: OESDEN_21019 (A0A0B1S616), OESDEN_16637 (A0A0B1SJJ6)
  D-glucosamine 6-phosphate + acetyl-CoA = N-acetyl-D-glucosamine 6-phosphate + CoA + H(+) [RHEA:10292]
Step 2 of 2: phosphoacetylglucosamine mutase (EC 5.4.2.3). Genes: OESDEN_08803 (A0A0B1T259)
  N-acetyl-alpha-D-glucosamine 1-phosphate = N-acetyl-D-glucosamine 6-phosphate [RHEA:23804]

Not placed at a step:
Other members. Genes: OESDEN_22272 (A0A0B1RYF5), OESDEN_14895 (A0A0B1SNB1)
